# Integrated stress response (ISR) signaling pathway - Bordetella genomosp. 8
KEGG pathway bgv04156
Organism: Bordetella genomosp. 8 (Prokaryotes > Bacteria > Betaproteobacteria > Bordetella)
The steps and any description are KEGG's general ones. This genome's genes are matched to them by orthology.
Class: Cellular Processes > Cell growth and death

Genes
CAL12_02210: molecular chaperone HtpG [K04079]
CAL12_09300: tRNA-Met [K14230]
CAL12_17690: tRNA-Met [K14230]
CAL12_18450: tRNA-Met [K14230]
CAL12_06240: molecular chaperone DnaK [K04043]
CAL12_03100: chaperonin GroL [K04077; EC 5.6.1.7]
CAL12_05400: gamma-glutamylcyclotransferase [K07232; EC 4.3.2.7]
CAL12_14095: gamma-glutamylcyclotransferase [K07232; EC 4.3.2.7]
CAL12_22325: gamma-glutamylcyclotransferase [K07232; EC 4.3.2.7]
